# Vitamin B6 metabolism - Bradyrhizobium pachyrhizi
KEGG pathway bpah00750
Organism: Bradyrhizobium pachyrhizi (Prokaryotes > Bacteria > Alphaproteobacteria > Bradyrhizobium)
Derived from the reference map by orthology, which does not show that the pathway is active here.
Class: Metabolism > Metabolism of cofactors and vitamins

Pyridoxal phosphate biosynthesis, erythrose-4P => pyridoxal-P (module M00124, partly present):
(1) D-Erythrose 4-phosphate <=> 4-Phospho-D-erythronate. Reaction R01825. No gene is listed for this step.
(2) 4-Phospho-D-erythronate <=> 2-Oxo-3-hydroxy-4-phosphobutanoate. Reaction R04210. No gene is listed for this step.
(3) 2-Oxo-3-hydroxy-4-phosphobutanoate <=> O-Phospho-4-hydroxy-L-threonine. O-Phospho-4-hydroxy-L-threonine + 2-Oxoglutarate <=> 2-Oxo-3-hydroxy-4-phosphobutanoate + L-Glutamate (R05085, EC 2.6.1.52). Catalysed by phosphoserine aminotransferase: QA639_36290.
(4) O-Phospho-4-hydroxy-L-threonine => 2-Amino-3-oxo-4-phosphonooxybutyrate. O-Phospho-4-hydroxy-L-threonine + NAD+ <=> 2-Amino-3-oxo-4-phosphonooxybutyrate + NADH + H+ (R05681, EC 1.1.1.262). Catalysed by 4-hydroxythreonine-4-phosphate dehydrogenase: pdxA (QA639_19670).
(5) 2-Amino-3-oxo-4-phosphonooxybutyrate => 3-Amino-2-oxopropyl phosphate. 2-Amino-3-oxo-4-phosphonooxybutyrate <=> 3-Amino-2-oxopropyl phosphate + CO2 (R07406, EC 1.1.1.262). Catalysed by 4-hydroxythreonine-4-phosphate dehydrogenase: pdxA.
(6) 3-Amino-2-oxopropyl phosphate => Pyridoxine phosphate. 3-Amino-2-oxopropyl phosphate + 1-Deoxy-D-xylulose 5-phosphate <=> Pyridoxine phosphate + Orthophosphate + 2 H2O (R05838, EC 2.6.99.2). Catalysed by pyridoxine 5-phosphate synthase: QA639_24795.
(7) Pyridoxine phosphate => Pyridoxal phosphate. Pyridoxine phosphate + Oxygen <=> Hydrogen peroxide + Pyridoxal phosphate (R00278, EC 1.4.3.5). Catalysed by pyridoxamine 5'-phosphate oxidase: pdxH (QA639_12245).

Further reactions:
- O-Phospho-4-hydroxy-L-threonine => 4-Hydroxy-L-threonine. O-Phospho-4-hydroxy-L-threonine + H2O <=> 4-Hydroxy-L-threonine + Orthophosphate (R05086, EC 4.2.3.1). Catalysed by threonine synthase: QA639_02360, thrC (QA639_04425), QA639_23495.
- Pyridoxal => Pyridoxal phosphate. ATP + Pyridoxal <=> ADP + Pyridoxal phosphate (R00174, EC 2.7.1.35). Catalysed by pyridoxine kinase: pdxY (QA639_20175).
- Pyridoxine <=> Pyridoxal. Pyridoxine + Oxygen <=> Pyridoxal + Hydrogen peroxide (R01711, EC 1.4.3.5). Catalysed by pyridoxamine 5'-phosphate oxidase: pdxH.
- Pyridoxine => Pyridoxine phosphate. ATP + Pyridoxine <=> ADP + Pyridoxine phosphate (R01909, EC 2.7.1.35). Catalysed by pyridoxine kinase: pdxY.
- Pyridoxamine phosphate => Pyridoxal phosphate. Pyridoxamine phosphate + H2O + Oxygen <=> Pyridoxal phosphate + Ammonia + Hydrogen peroxide (R00277, EC 1.4.3.5). Catalysed by pyridoxamine 5'-phosphate oxidase: pdxH.
- Pyridoxamine <=> Pyridoxal. Pyridoxamine + H2O + Oxygen <=> Pyridoxal + Ammonia + Hydrogen peroxide (R01710, EC 1.4.3.5). Catalysed by pyridoxamine 5'-phosphate oxidase: pdxH.
- Pyridoxamine => Pyridoxamine phosphate. ATP + Pyridoxamine <=> ADP + Pyridoxamine phosphate (R02493, EC 2.7.1.35). Catalysed by pyridoxine kinase: pdxY.
